# Slc25a12
Organism: Mus musculus (translated from human by orthology)
Evidence: text mining, prediction, high-throughput screens or automatic expansion of pathway diagrams; not curated as such by hand
Identifier: Q8BH59
Protein name: Electrogenic aspartate/glutamate antiporter SLC25A12, mitochondrial

Text-mined or predicted regulation:
1. Transcription factors without a cited paper, each regulates transcription of Slc25a12: Cebpa, Ctcf, E2f4, Esr1, Ets1, Fos, Foxa1, Gata2, Gata3, Hnf4a, Sox2, Stat1, Tfap2c [PAZAR, DoRothEA confidence D]; Cebpg, Hoxc11, Meis2, Nfya, Nr2f6, Sox13, Zhx2 [ReMap, DoRothEA confidence D]; E2f1 [PAZAR, ReMap, DoRothEA confidence B]